One subsystem of EMBL GEMs Pustulibacterium marinum CGMCC 1 12333, a genome-scale metabolic model of Pustulibacterium marinum CGMCC 1 12333: 89 reactions and 47 genes.
The model file names no subsystems; reactions are grouped by the subsystem or pathway that their identifiers have in BiGG, VMH, KEGG or MetaCyc, so a group may be only a fragment of its pathway.

1. Adenylate kinase, EC 2.7.4.3
   AMP + ATP <-> 2 ADP  (cytosol)
   Genes: WP_093022921.1

2. Adentylate kinase (GTP), EC 2.7.4.4
   AMP + GTP <-> ADP + GDP  (cytosol)
   Genes: WP_093026012.1

3. Ap4A synthetase, EC 2.7.7
   2 ATP + H+ -> P1,P4-Bis(5'-adenosyl) tetraphosphate + Diphosphate  (cytosol)
   Genes: WP_093025521.1

4. Ap4A hydrolase, EC 3.6.1.41
   P1,P4-Bis(5'-adenosyl) tetraphosphate + H2O -> 2 ADP + 2 H+  (cytosol)
   Genes: WP_093025466.1

5. ATP amine hydrolysis (spontaneous), EC 3.5.4.18
   ATP + H+ + H2O -> ITP + Ammonium  (cytosol)
   Genes: none (spontaneous)

6. Nucleoside-triphosphatase (ITP), EC 3.6.1.5
   H2O + ITP -> H+ + IDP + Phosphate  (cytosol)
   Genes: WP_093024775.1

7. Nucleoside triphosphate pyrophosphorylase (itp), EC 3.6.1.8
   H2O + ITP -> H+ + IMP + Diphosphate  (cytosol)
   Genes: WP_093023879.1 or WP_093026276.1

8. 5'-nucleotidase (IMP), EC 3.1.3.5
   H2O + IMP -> Inosine + Phosphate  (cytosol)
   Genes: WP_093021944.1 or WP_093026287.1

9. Purine-nucleoside phosphorylase (Inosine), EC 2.4.2.15
   Inosine + Phosphate <-> Hypoxanthine + Alpha-D-Ribose 1-phosphate  (cytosol)
   Genes: WP_093026316.1

10. Hypoxanthine phosphoribosyltransferase (Hypoxanthine), EC 2.4.2.8
   Hypoxanthine + 5-Phospho-alpha-D-ribose 1-diphosphate -> IMP + Diphosphate  (cytosol)
   Genes: WP_093022919.1

11. Purine-nucleoside phosphorylase (Deoxyinosine), EC 2.4.2.4
   Deoxyinosine + Phosphate <-> 2-Deoxy-D-ribose 1-phosphate + Hypoxanthine  (cytosol)
   Genes: WP_093026316.1

12. Deoxyuridine phosphorylase, EC 2.4.2.4
   Deoxyuridine + Phosphate <-> 2-Deoxy-D-ribose 1-phosphate + Uracil  (cytosol)
   Genes: WP_093026316.1

13. Purine-nucleoside phosphorylase (Deoxyadenosine), EC 2.4.2.1
   Deoxyadenosine + Phosphate <-> 2-Deoxy-D-ribose 1-phosphate + Adenine  (cytosol)
   Genes: WP_093026316.1

14. Purine-nucleoside phosphorylase (Deoxyguanosine), EC 2.4.2.4
   Deoxyguanosine + Phosphate <-> 2-Deoxy-D-ribose 1-phosphate + Guanine  (cytosol)
   Genes: WP_093026316.1

15. Guanine deaminase, EC 3.5.4.3
   Guanine + H+ + H2O -> Ammonium + Xanthine  (cytosol)
   Genes: WP_093025423.1

16. Purine-nucleoside phosphorylase (Xanthosine), EC 2.4.2.1
   Phosphate + Xanthosine <-> Alpha-D-Ribose 1-phosphate + Xanthine  (cytosol)
   Genes: WP_093026316.1

17. Purine-nucleoside phosphorylase (Adenosine), EC 2.4.2.1
   Adenosine + Phosphate <-> Adenine + Alpha-D-Ribose 1-phosphate  (cytosol)
   Genes: WP_093026316.1

18. Adenine deaminase, EC 3.5.4.2
   Adenine + H+ + H2O -> Hypoxanthine + Ammonium  (cytosol)
   Genes: WP_093021981.1 or WP_093024099.1

19. Purine-nucleoside phosphorylase (Guanosine), EC 2.4.2.15
   Guanosine + Phosphate <-> Guanine + Alpha-D-Ribose 1-phosphate  (cytosol)
   Genes: WP_093026316.1

20. Guanine phosphoribosyltransferase, EC 2.4.2.8
   Guanine + 5-Phospho-alpha-D-ribose 1-diphosphate -> GMP + Diphosphate  (cytosol)
   Genes: WP_093022919.1

21. Guanylate kinase (GMP:ATP), EC 2.7.4.8
   ATP + GMP <-> ADP + GDP  (cytosol)
   Genes: WP_093023863.1 or WP_093026012.1

22. 5'-nucleotidase (GMP), EC 3.1.3.5
   GMP + H2O -> Guanosine + Phosphate  (cytosol)
   Genes: WP_093021944.1 or WP_093026286.1 or WP_093026287.1

23. Uracil phosphoribosyltransferase, EC 2.4.2.9
   5-Phospho-alpha-D-ribose 1-diphosphate + Uracil -> Diphosphate + UMP  (cytosol)
   Genes: WP_093021568.1 or WP_093023763.1 or WP_093024279.1

24. 5'-nucleotidase (UMP), EC 3.1.3.5
   H2O + UMP -> Phosphate + Uridine  (cytosol)
   Genes: WP_093021944.1 or WP_093022935.1 or WP_093026286.1 or WP_093026287.1

25. Uridine kinase  ATPUridine, EC 2.7.1.48
   ATP + Uridine -> ADP + H+ + UMP  (cytosol)
   Genes: WP_093025183.1

26. UMP kinase, EC 2.7.4.4
   ATP + UMP <-> ADP + UDP  (cytosol)
   Genes: WP_093023925.1 or WP_093025295.1

27. Uridine kinase (GTP:Uridine), EC 2.7.1.48
   GTP + Uridine -> GDP + H+ + UMP  (cytosol)
   Genes: WP_093025183.1

28. Cytidylate kinase (CMP), EC 2.7.4.25
   ATP + CMP <-> ADP + CDP  (cytosol)
   Genes: WP_093023925.1

29. Nucleoside-diphosphate kinase (ATP:CDP), EC 2.7.4.6
   ATP + CDP <-> ADP + CTP  (cytosol)
   Genes: WP_093024390.1

30. Nucleoside-triphosphatase (CTP), EC 3.6.1.5
   CTP + H2O -> CDP + H+ + Phosphate  (cytosol)
   Genes: WP_093024775.1

31. Pyruvate kinase(4), EC 2.7.1.40
   CDP + H+ + Phosphoenolpyruvate -> CTP + Pyruvate  (cytosol)
   Genes: WP_093021173.1

32. Nucleoside triphosphate pyrophosphorylase (ctp), EC 3.6.1.8
   CTP + H2O -> CMP + H+ + Diphosphate  (cytosol)
   Genes: WP_093026276.1

33. Ribonucleoside triphosphate reductase  CTP, EC 1.17.4.2
   CTP + Reduced thioredoxin -> DCTP + H2O + Oxidized thioredoxin  (cytosol)
   Genes: WP_093023586.1 or WP_093026149.1 or WP_093026363.1

34. Nucleoside-diphosphate kinase (ATP:dCDP), EC 2.7.4.6
   ATP + DCDP <-> ADP + DCTP  (cytosol)
   Genes: WP_093024390.1

35. Nucleoside triphosphate pyrophosphorylase (dctp), EC 3.6.1.65
   DCTP + H2O -> DCMP + H+ + Diphosphate  (cytosol)
   Genes: WP_093026276.1

36. Cytidylate kinase (dCMP), EC 2.7.4.25
   ATP + DCMP <-> ADP + DCDP  (cytosol)
   Genes: WP_093023925.1

37. 5'-nucleotidase (dCMP), EC 3.1.3.89
   DCMP + H2O -> Deoxycytidine + Phosphate  (cytosol)
   Genes: WP_093021944.1 or WP_093026286.1

38. Deoxycytidine deaminase, EC 3.5.4.5
   Deoxycytidine + H+ + H2O -> Deoxyuridine + Ammonium  (cytosol)
   Genes: WP_093022870.1

39. Deoxyuridine kinase (ATP:Deoxyuridine), EC 2.7.1.21
   ATP + Deoxyuridine -> ADP + DUMP + H+  (cytosol)
   Genes: WP_093021858.1

40. 5'-nucleotidase (dUMP), EC 3.1.3.89
   DUMP + H2O -> Deoxyuridine + Phosphate  (cytosol)
   Genes: WP_093021944.1 or WP_093022935.1 or WP_093026286.1

41. Thymidylate synthase, EC 2.1.1.45
   DUMP + 5,10-Methylenetetrahydrofolate -> 7,8-Dihydrofolate + DTMP  (cytosol)
   Genes: WP_093024824.1

42. DTMP kinase, EC 2.7.4.9
   ATP + DTMP <-> ADP + DTDP  (cytosol)

43. Nucleoside-diphosphate kinase (ATP:dTDP), EC 2.7.4.6
   ATP + DTDP <-> ADP + DTTP  (cytosol)
   Genes: WP_093024390.1

44. Nucleoside triphosphate pyrophosphorylase (dttp), EC 3.6.1.19
   DTTP + H2O -> DTMP + H+ + Diphosphate  (cytosol)
   Genes: WP_093026276.1

45. 5'-nucleotidase (dTMP), EC 3.1.3.89
   DTMP + H2O -> Phosphate + Thymidine  (cytosol)
   Genes: WP_093021944.1 or WP_093022935.1 or WP_093026286.1

46. Thymidine kinase (ATP:thymidine), EC 2.7.1.21
   ATP + Thymidine -> ADP + DTMP + H+  (cytosol)
   Genes: WP_093021858.1

47. Uridylate kinase (dUMP), EC 2.7.4.9
   ATP + DUMP <-> ADP + DUDP  (cytosol)
   Genes: WP_093023925.1

48. Nucleoside-diphosphate kinase (ATP:dUDP), EC 2.7.4.6
   ATP + DUDP <-> ADP + DUTP  (cytosol)
   Genes: WP_093024390.1

49. DUTP diphosphatase, EC 3.6.1.23
   DUTP + H2O -> DUMP + H+ + Diphosphate  (cytosol)
   Genes: WP_093021628.1 or WP_093026276.1

50. Ribonucleoside-diphosphate reductase (CDP), EC 1.17.4.1
   CDP + Reduced thioredoxin -> DCDP + H2O + Oxidized thioredoxin  (cytosol)
   Genes: WP_093022470.1 or WP_093023171.1 or WP_093026224.1

51. Diguanylate cyclase
   2 GTP -> 2 Diphosphate + Cyclic diguanosine monophosphate  (cytosol)
   Genes: WP_093022326.1 or WP_093023318.1 or WP_093024596.1 or WP_093024628.1 or WP_093025607.1 or WP_093025897.1

52. GTP amine hydrolysis (spontaneous)
   GTP + H+ + H2O -> Ammonium + XTP  (cytosol)
   Genes: none (spontaneous)

53. Nucleoside triphosphate pyrophosphorylase (xtp), EC 3.6.1.66
   H2O + XTP -> H+ + Diphosphate + Xanthosine 5'-phosphate  (cytosol)
   Genes: WP_093023879.1

54. 5'-nucleotidase (XMP), EC 3.1.3.5
   H2O + Xanthosine 5'-phosphate -> Phosphate + Xanthosine  (cytosol)
   Genes: WP_093021944.1 or WP_093026286.1 or WP_093026287.1

55. Linear diguanylate phosphodiesterase
   H2O + 5-Phosphoguanylyl(3->5)guanosine -> 2 GMP + H+  (cytosol)

56. Malonic semialdehyde reductase, EC 1.1.1.298
   H+ + Malonate semialdehyde + NADPH -> 3-Hydroxypropanoate + NADP+  (cytosol)
   Genes: WP_093025455.1

57. Nucleoside-diphosphate kinase (ATP:GDP), EC 2.7.4.6
   ATP + GDP <-> ADP + GTP  (cytosol)
   Genes: WP_093024390.1

58. Nucleoside-diphosphate kinase (ATP:UDP), EC 2.7.4.6
   ATP + UDP <-> ADP + UTP  (cytosol)
   Genes: WP_093024390.1

59. Nucleoside triphosphate pyrophosphorylase (utp), EC 3.6.1.8
   H2O + UTP -> H+ + Diphosphate + UMP  (cytosol)
   Genes: WP_093026276.1

60. Ribonucleoside triphosphate reductase  UTP, EC 1.17.4.2
   Reduced thioredoxin + UTP -> DUTP + H2O + Oxidized thioredoxin  (cytosol)
   Genes: WP_093023586.1 or WP_093026149.1 or WP_093026363.1

61. Nicotinate-nucleotide adenylyltransferase, EC 2.7.7.18
   ATP + H+ + Nicotinate D-ribonucleotide <-> Deamino-NAD+ + Diphosphate  (cytosol)
   Genes: WP_093026011.1

62. 5'-nucleotidase (CMP), EC 3.1.3.91
   CMP + H2O -> Cytidine + Phosphate  (cytosol)
   Genes: WP_093021944.1 or WP_093026286.1 or WP_093026287.1

63. Cytidine deaminase, EC 3.5.4.5
   Cytidine + H+ + H2O -> Ammonium + Uridine  (cytosol)
   Genes: WP_093022870.1

64. ATP:cytidine 5'-phosphotransferase, EC 2.7.1.48
   ATP + Cytidine -> ADP + CMP + H+  (cytosol)
   Genes: WP_093025183.1

65. Cytidine kinase (GTP), EC 2.7.1.48
   Cytidine + GTP -> CMP + GDP + H+  (cytosol)
   Genes: WP_093025183.1

66. 5'-nucleotidase (AMP), EC 3.1.3.5
   AMP + H2O -> Adenosine + Phosphate  (cytosol)
   Genes: WP_093021944.1 or WP_093026286.1 or WP_093026287.1

67. Adenosine kinase, EC 2.7.1.74
   Adenosine + ATP -> ADP + AMP + H+  (cytosol)
   Genes: WP_093021191.1 or WP_093024812.1

68. Nucleoside-triphosphatase (GTP), EC 3.6.5.6
   GTP + H2O -> GDP + H+ + Phosphate  (cytosol)
   Genes: WP_093024775.1

69. Nucleoside triphosphate pyrophosphorylase (gtp), EC 3.6.1.8
   GTP + H2O -> GMP + H+ + Diphosphate  (cytosol)
   Genes: WP_093026276.1

70. Nucleoside triphosphate pyrophosphorylase (atp), EC 3.6.1.8
   ATP + H2O -> AMP + H+ + Diphosphate  (cytosol)
   Genes: WP_093026276.1

71. Pyruvate kinase(2), EC 2.7.1.40
   H+ + Phosphoenolpyruvate + UDP -> Pyruvate + UTP  (cytosol)
   Genes: WP_093021173.1

72. Pyruvate kinase(3), EC 2.7.1.40
   GDP + H+ + Phosphoenolpyruvate -> GTP + Pyruvate  (cytosol)
   Genes: WP_093021173.1

73. Ribonucleoside-diphosphate reductase (ADP), EC 1.17.4.1
   ADP + Reduced thioredoxin -> DADP + H2O + Oxidized thioredoxin  (cytosol)
   Genes: WP_093022470.1 or WP_093023171.1 or WP_093026224.1

74. Deoxyadenylate kinase, EC 2.7.4.3
   ATP + DAMP <-> ADP + DADP  (cytosol)
   Genes: WP_093022921.1 or WP_093025725.1

75. Nucleoside-diphosphate kinase (ATP:dADP), EC 2.7.4.6
   ATP + DADP <-> ADP + DATP  (cytosol)
   Genes: WP_093024390.1

76. DATP amine hydrolysis (spontaneous)
   DATP + H+ + H2O -> DITP + Ammonium  (cytosol)
   Genes: none (spontaneous)

77. Nucleoside triphosphate pyrophosphorylase (ditp), EC 3.6.1.66
   DITP + H2O -> DIMP + H+ + Diphosphate  (cytosol)
   Genes: WP_093023879.1 or WP_093026276.1

78. 5'-nucleotidase (dIMP)
   DIMP + H2O -> Deoxyinosine + Phosphate  (cytosol)

79. Nucleoside triphosphate pyrophosphorylase (datp), EC 3.6.1.19
   DATP + H2O -> DAMP + H+ + Diphosphate  (cytosol)
   Genes: WP_093026276.1

80. 5'-nucleotidase (dAMP), EC 3.1.3.89
   DAMP + H2O -> Deoxyadenosine + Phosphate  (cytosol)
   Genes: WP_093021944.1 or WP_093026286.1

81. Ribonucleoside-diphosphate reductase (GDP), EC 1.17.4.1
   GDP + Reduced thioredoxin -> DGDP + H2O + Oxidized thioredoxin  (cytosol)
   Genes: WP_093022470.1 or WP_093023171.1 or WP_093026224.1

82. Deoxyguanylate kinase (dGMP:ATP), EC 2.7.4.8
   ATP + DGMP <-> ADP + DGDP  (cytosol)
   Genes: WP_093023863.1 or WP_093026012.1

83. Nucleoside-diphosphate kinase (ATP:dGDP), EC 2.7.4.6
   ATP + DGDP <-> ADP + DGTP  (cytosol)
   Genes: WP_093024390.1

84. Nucleoside triphosphate pyrophosphorylase (dgtp), EC 3.6.1.19
   DGTP + H2O -> DGMP + H+ + Diphosphate  (cytosol)
   Genes: WP_093026276.1

85. 5'-nucleotidase (dGMP), EC 3.1.3.89
   DGMP + H2O -> Deoxyguanosine + Phosphate  (cytosol)
   Genes: WP_093021944.1 or WP_093026286.1

86. Nucleoside triphosphate tripolyhydrolase, EC 3.1.5.1
   DGTP + H2O -> Deoxyguanosine + Inorganic triphosphate  (cytosol)
   Genes: WP_093022207.1

87. Ribonucleoside-diphosphate reductase (UDP), EC 1.17.4.1
   Reduced thioredoxin + UDP -> DUDP + H2O + Oxidized thioredoxin  (cytosol)
   Genes: WP_093022470.1 or WP_093023171.1 or WP_093026224.1

88. Ribonucleoside triphosphate reductase  ATP, EC 1.17.4.2
   ATP + Reduced thioredoxin -> DATP + H2O + Oxidized thioredoxin  (cytosol)
   Genes: WP_093023586.1 or WP_093026149.1 or WP_093026363.1

89. Ribonucleoside triphosphate reductase  GTP, EC 1.17.4.2
   GTP + Reduced thioredoxin -> DGTP + H2O + Oxidized thioredoxin  (cytosol)
   Genes: WP_093023586.1 or WP_093026149.1 or WP_093026363.1

Subsystem: Nucleotide Salvage Pathway